# Terpenoid backbone biosynthesis - Panthera tigris altaica (Amur tiger)
KEGG pathway ptg00900
Organism: Panthera tigris altaica (Amur tiger) (Eukaryotes > Animals > Mammals > Carnivora)
The steps and any description are KEGG's general ones. This genome's genes are matched to them by orthology.
Class: Metabolism > Metabolism of terpenoids and polyketides

Terpenoids, also known as isoprenoids, are a large class of natural products consisting of isoprene (C5) units. There are two biosynthetic pathways, the mevalonate pathway and the non-mevalonate pathway or the MEP/DOXP pathway, for the terpenoid building blocks: isopentenyl diphosphate (IPP) and dimethylallyl diphosphate (DMAPP). The action of prenyltransferases then generates higher-order building blocks: geranyl diphosphate (GPP), farsenyl diphosphate (FPP), and geranylgeranyl diphosphate (GGPP), which are the precursors of monoterpenoids (C10), sesquiterpenoids (C15), and diterpenoids (C20), respectively. Condensation of these building blocks gives rise to the precursors of sterols (C30) and carotenoids (C40). The MEP/DOXP pathway is absent in higher animals and fungi, but in green plants the MEP/DOXP and mevalonate pathways co-exist in separate cellular compartments. The MEP/DOXP pathway, operating in the plastids, is responsible for the formation of essential oil monoterpenes and linalyl acetate, some sesquiterpenes, diterpenes, and carotenoids and phytol. The mevalonate pathway, operating in the cytosol, gives rise to triterpenes, sterols, and most sesquiterpenes.

C5 isoprenoid biosynthesis, mevalonate pathway (module M00095, complete in this genome)
(1) Acetyl-CoA <=> Acetoacetyl-CoA. 2 Acetyl-CoA <=> CoA + Acetoacetyl-CoA (R00238, EC 2.3.1.9). Catalysed by acetyl-CoA C-acetyltransferase: ACAT2 (102950655), ACAT1 (102959922).
(2) Acetoacetyl-CoA + Acetyl-CoA => (S)-3-Hydroxy-3-methylglutaryl-CoA. (S)-3-Hydroxy-3-methylglutaryl-CoA + CoA <=> Acetyl-CoA + H2O + Acetoacetyl-CoA (R01978, EC 2.3.3.10). Catalysed by hydroxymethylglutaryl-CoA synthase: HMGCS1 (102949551), HMGCS2 (102958135).
(3) (S)-3-Hydroxy-3-methylglutaryl-CoA => (R)-Mevalonate. (R)-Mevalonate + CoA + 2 NADP+ <=> (S)-3-Hydroxy-3-methylglutaryl-CoA + 2 NADPH + 2 H+ (R02082, EC 1.1.1.34). Catalysed by hydroxymethylglutaryl-CoA reductase (NADPH): HMGCR (102963640).
(4) (R)-Mevalonate => (R)-5-Phosphomevalonate. ATP + (R)-Mevalonate <=> ADP + (R)-5-Phosphomevalonate (R02245, EC 2.7.1.36). Catalysed by mevalonate kinase: MVK (102961714).
(5) (R)-5-Phosphomevalonate => (R)-5-Diphosphomevalonate. ATP + (R)-5-Phosphomevalonate <=> ADP + (R)-5-Diphosphomevalonate (R03245, EC 2.7.4.2). Catalysed by phosphomevalonate kinase: PMVK (102949325).
(6) (R)-5-Diphosphomevalonate => Isopentenyl diphosphate. ATP + (R)-5-Diphosphomevalonate <=> ADP + Orthophosphate + Isopentenyl diphosphate + CO2 (R01121, EC 4.1.1.33). Catalysed by diphosphomevalonate decarboxylase: MVD (102949588).
(7) Isopentenyl diphosphate <=> Dimethylallyl diphosphate (R01123, EC 5.3.3.2). Catalysed by isopentenyl-diphosphate Delta-isomerase: IDI1 (102963077).

C10-C20 isoprenoid biosynthesis, non-plant eukaryotes (module M00367, complete in this genome)
(1) Dimethylallyl diphosphate + Isopentenyl diphosphate => Geranyl diphosphate. Dimethylallyl diphosphate + Isopentenyl diphosphate <=> Diphosphate + Geranyl diphosphate (R01658, EC 2.5.1.1). Catalysed by farnesyl diphosphate synthase: FDPS (102969585); geranylgeranyl diphosphate synthase, type III: GGPS1 (102952368).
(2) Geranyl diphosphate + Isopentenyl diphosphate => trans,trans-Farnesyl diphosphate. Geranyl diphosphate + Isopentenyl diphosphate <=> Diphosphate + trans,trans-Farnesyl diphosphate (R02003, EC 2.5.1.10). Catalysed by farnesyl diphosphate synthase: FDPS; geranylgeranyl diphosphate synthase, type III: GGPS1.
(3) trans,trans-Farnesyl diphosphate + Isopentenyl diphosphate => Geranylgeranyl diphosphate. trans,trans-Farnesyl diphosphate + Isopentenyl diphosphate <=> Diphosphate + Geranylgeranyl diphosphate (R02061, EC 2.5.1.29). Catalysed by geranylgeranyl diphosphate synthase, type III: GGPS1.

Further reactions
* trans,trans-Farnesyl diphosphate => ditrans,polycis-Polyprenyl diphosphate. trans,trans-Farnesyl diphosphate + n Isopentenyl diphosphate <=> ditrans,polycis-Polyprenyl diphosphate + n Diphosphate (R05556, EC 2.5.1.87). Catalysed by ditrans,polycis-polyprenyl diphosphate synthase: DHDDS (102966133); dehydrodolichyl diphosphate syntase complex subunit NUS1: NUS1 (102955679).
* trans,trans-Farnesyl diphosphate => all-trans-Decaprenyl diphosphate. trans,trans-Farnesyl diphosphate + 7 Isopentenyl diphosphate <=> all-trans-Decaprenyl diphosphate + 7 Diphosphate (R09249, EC 2.5.1.91). Catalysed by decaprenyl-diphosphate synthase subunit 1: PDSS1 (102971115); decaprenyl-diphosphate synthase subunit 2: PDSS2 (102966140).
* trans,trans-Farnesyl diphosphate => S-Farnesyl protein. trans,trans-Farnesyl diphosphate + Protein-cysteine <=> S-Farnesyl protein + Diphosphate (R09844, EC 2.5.1.58). Catalysed by protein farnesyltransferase subunit beta: FNTB (102966415); protein farnesyltransferase/geranylgeranyltransferase type-1 subunit alpha: FNTA (102957564).
* S-Farnesyl protein => Protein C-terminal S-farnesyl-L-cysteine. S-Farnesyl protein + H2O <=> Protein C-terminal S-farnesyl-L-cysteine + Peptide (R09845, EC 3.4.24.84). Catalysed by STE24 endopeptidase: ZMPSTE24 (102962313); intramembrane prenyl-peptidase: RCE1 (102959980).
* Protein C-terminal S-farnesyl-L-cysteine => Protein C-terminal S-farnesyl-L-cysteine methyl ester. S-Adenosyl-L-methionine + Protein C-terminal S-farnesyl-L-cysteine <=> S-Adenosyl-L-homocysteine + Protein C-terminal S-farnesyl-L-cysteine methyl ester (R04496, EC 2.1.1.100). Catalysed by protein-S-isoprenylcysteine O-methyltransferase: ICMT (102972150).
* Farnesylcysteine => 2-trans,6-trans-Farnesal. Farnesylcysteine + Oxygen + H2O <=> 2-trans,6-trans-Farnesal + L-Cysteine + Hydrogen peroxide (R09562, EC 1.8.3.5, 1.8.3.6). Catalysed by prenylcysteine oxidase / farnesylcysteine lyase: PCYOX1 (102955992).

Modules complete in this genome
* C10-C20 isoprenoid biosynthesis, non-plant eukaryotes (M00367)
* C5 isoprenoid biosynthesis, mevalonate pathway (M00095)
